Organism: Oryza sativa Japonica Group
Source: MapMan bin assignment (MapMan store resource 541)

Genes assigned to this bin (2):
- LOC4333731 (glycine-rich RNA-binding protein RZ1C)
- LOC4342599 (glycine-rich RNA-binding protein RZ1C)

MapMan bin: RNA processing > pre-RNA splicing > spliceosome-associated non-snRNP factor activities > RNA chaperone (RZ1)
Identifier: 16.1.4.13
Parent bin: RNA processing > pre-RNA splicing > spliceosome-associated non-snRNP factor activities
